Biotin biosynthesis in Allosphingosinicella flava

Class: Cofactor biosynthesis. Proteins placed by automatic annotation (unreviewed entries).

Sub-pathway: 7,8-diaminononanoate from 8-amino-7-oxononanoate (SAM route)
Step 1 of 1: adenosylmethionine--8-amino-7-oxononanoate transaminase (EC 2.6.1.62). Genes: bioA (IC614_08815, A0A7T2LLW6)
  (8S)-8-amino-7-oxononanoate + S-adenosyl-L-methionine = S-adenosyl-4-methylsulfanyl-2-oxobutanoate + (7R,8S)-7,8-diammoniononanoate [RHEA:16861]

Sub-pathway: biotin from 7,8-diaminononanoate
Step 1 of 2: dethiobiotin synthase (EC 6.3.3.3). Genes: bioD (IC614_08820, A0A7T2GLZ2)
  (7R,8S)-7,8-diammoniononanoate + CO2 + ATP = (4R,5S)-dethiobiotin + ADP + phosphate + 3 H(+) [RHEA:15805]
  (7R,8S)-8-amino-7-(carboxyamino)nonanoate + ATP = (4R,5S)-dethiobiotin + ADP + phosphate + H(+) [RHEA:63684]
Step 2 of 2: biotin synthase (EC 2.8.1.6). Genes: bioB (IC614_11570, A0A7T2GJE0)
  (4R,5S)-dethiobiotin + (sulfur carrier)-SH + 2 reduced [2Fe-2S]-[ferredoxin] + 2 S-adenosyl-L-methionine = (sulfur carrier)-H + biotin + 2 5'-deoxyadenosine + 2 L-methionine + 2 oxidized [2Fe-2S]-[ferredoxin] [RHEA:22060]
